Acyl-CoA synthetase pathway

Organism: Oryza glaberrima
Source: Plant Reactome R-OGL-1119623

Inferred computationally, by protein orthology, from the curated rice pathway; names of forms and residue numbers follow that pathway's proteins.

Part of: Fatty acid and lipid metabolism

Steps:

(1) a fatty acid+coenzyme A+ATP->a fatty acyl CoA+diphosphate+AMP
a fatty acid + CoA-SH + ATP -> FACoA + PPi + AMP
Location: cytosol
Catalyst: Long-chain-fatty-acid--CoA ligase., long-chain fatty acid-CoA ligase activity (EC 6.2.1.3)
Where:
  a fatty acid = fatty acid
  CoA-SH = coenzyme A(4-)
  FACoA = fatty acyl-CoA(4-)
  Long-chain-fatty-acid--CoA ligase. = any of LOC127757946, LOC127775173

Genes (2): LOC127757946, LOC127775173